5-phospho-alpha-D-ribose 1-diphosphate biosynthesis in Tessaracoccus flavescens

Class: Metabolic intermediate biosynthesis. Proteins placed by automatic annotation (unreviewed entries).

Sub-pathway: 5-phospho-alpha-D-ribose 1-diphosphate from D-ribose 5-phosphate (route I)
Step 1 of 1: ribose-phosphate diphosphokinase (EC 2.7.6.1). Genes: prs (BW733_11745, A0A1Q2CZ24)
  D-ribose 5-phosphate + ATP = 5-phospho-alpha-D-ribose 1-diphosphate + AMP + H(+) [RHEA:15609]
